Carbohydrates and related molecules in Afipia broomeae ATCC 49717
Subsystem of EMBL GEMs Afipia broomeae ATCC 49717, a genome-scale metabolic model of Afipia broomeae ATCC 49717. It holds 10 reactions and 6 genes.
The model file names no subsystems; reactions are grouped by the subsystem or pathway that their identifiers have in BiGG, VMH, KEGG or MetaCyc, so a group may be only a fragment of its pathway.

- H2O + NAD+ + Propanal -> 2 H+ + NADH + Propionate (n-C3:0) in the cytosol. Aldehyde dehydrogenase  propanal  NAD, encoded by WP_085947396.1.
- H2O + NAD+ + Aminoacetaldehyde -> Glycine + H+ + NADH in the cytosol. Aldehyde dehydrogenase  aminoacetaldehyde  NAD, encoded by WP_085947396.1.
- H2O + NAD+ + Hexanal -> 2 H+ + Hexanoate (n-C6:0) + NADH in the cytosol. Aldehyde dehydrogenase  hexanal  NAD (EC 1.2.1.3, 1.2.1.36, 1.2.1.48), encoded by WP_085947396.1.
- H2O + Formamide -> Formate + Ammonium in the cytosol. FORAMD (EC 3.5.1.49), encoded by WP_006019546.1.
- D Galactarate -> H2O + 5 Dehydro 4 deoxy D glucarate in the cytosol. Galactarate dehydratase (EC 4.2.1.42), encoded by WP_006019735.1.
- 5 Dehydro 4 deoxy D glucarate -> Pyruvate + 2 Hydroxy 3 oxopropanoate in the cytosol. 5 dehydro 4 deoxyglucarate aldolase (EC 4.1.2.20), no gene assigned.
- (R)-Glycerate + NAD+ <-> H+ + NADH + 2 Hydroxy 3 oxopropanoate in the cytosol. 2 hydroxy 3 oxopropionate reductase  NAD (EC 1.1.1, 1.1.1.60), encoded by WP_006020008.1.
- ATP + 2-Inosose -> ADP + Dihydroxyacetone phosphate + 2 H+ + Malonate semialdehyde in the cytosol. Inositol catabolic reactions  lumped, no gene assigned.
- 2 H2O + Dextrin -> 2 D-Glucose in the cytosol. Maltodextrin glucosidase  dextrin, encoded by WP_006020554.1.
- H+ + L-tartrate -> CO2 + (R)-Glycerate in the cytosol. Tartrate decarboxylase (EC 4.1.1.73), encoded by WP_041711276.1.